serotonin and melatonin biosynthesis

Organism: Dianthus caryophyllus
Source: CarnationCyc enzyme list, placed on PMN pathways by enzyme name (computationally predicted pathway/genome database)

Identifier: PWY-6030
Pathway class: Hormone, Neurotransmitter, and Signaling Molecule Biosynthesis
Evidence in the reference record: computational

Summary (from the reference record of this pathway):
Background Serotonin and melatonin are both derived from the amino acid L-tryptophan. Serotonin is a monoamine neurotransmitter found in the CNS and gut. In the CNS, it is causally involved in the regulation of mood, sleep, appetite, memory and learning [PMID 16615082]. Modulation of serotonin at synapses is the modus operandi of several classes of antidepressants. Serotonin in the periphery is expressed in the enterochromaffin cells of the gastrointestinal tract and regulates gut motility. Released from the enterochromaffin cells, it is taken up by platelets and plays a role in primary homeostasis and cell mediated immune responses [PMID 19630576]. Circulating serotonin derived from peripheral tissues is primarily metabolized in the liver to 5-hydroxyindole acetate, which is excreted in the urine, see serotonin degradation. Melatonin is a hormone regulating a number of different physiological functions including sleep induction, circadian rhythm, oxidative stress and immune response [PMID 9674691]. It is synthesized nocturnally in the pineal gland [PMID 20478436]. About this Pathway The biosynthesis of serotonin and melatonin utilize some common reactions starting from L-tryptophan. Tryptophan hydroxylase catalyzes the rate-limiting step of serotonin biosynthesis, the oxidation of L-tryptophan to 5-hydroxy-L-tryptophan [PMID 12379098]. The reaction, which occurs in the presence of molecular oxygen, requires tetrahydrobiopterin as a cofactor. Aromatic L-amino-acid decarboxylase is a pyridoxal 5-phosphate (PLP)-dependent enzyme that catalyzes the decarboxylation of 5-hydroxy-L-tryptophan to the indoleamine serotonin [PMID 1540578]. Serotonin N-acetyltransferase catalyzes the N-acetylation of serotonin to N-acetylserotonin, the rate-limiting step in melatonin synthesis. It is this enzyme which controls the circadian rhythm of melatonin production by the pineal gland. In all vertebrates, enzyme activity is highest at night time and activity decreases very rapidly upon exposure to light [PMID 9238858]. Rhythms in the mammalian pineal gland are set by afferent information derived from the endogenous clock in the hypothalamic suprachiasmatic nucleus (SCN). Acetylserotonin O-methyltransferase is the last enzyme of the melatonin biosynthesis pathway, catalyzing the transfer of a methyl group from S-adenosyl-L-methionine onto N-acetyl-serotonin, to produce melatonin. Melatonin levels are under strong genetic influence and have heterogeneous expression among individuals [PMID 21517957]. Abnormal melatonin synthesis has been reported as a risk factor for a variety of medical conditions, such as diabetes and psychiatric disorders [PMID 18516223].

Steps:
1. (6R)-L-erythro-5,6,7,8-tetrahydrobiopterin + L-tryptophan + dioxygen => 5-hydroxy-L-tryptophan + 4a-hydroxy-L-erythro-5,6,7,8-tetrahydrobiopterin (EC 1.14.16.4; TRYPTOPHAN-5-MONOOXYGENASE-RXN)
   no enzyme is linked to this step in the database
2. 5-hydroxy-L-tryptophan + H+ => serotonin + CO2 (EC 4.1.1.28; RXN3DJ-170)
   enzyme: 5-hydroxy-L-tryptophan decarboxylase, encoded by DCA8165, DCA8166, DCA8167, DCA47109
3. acetyl-CoA + serotonin => H+ + coenzyme A + N-acetyl-serotonin (EC 2.3.1.87; RXN3DJ-35528)
   no enzyme is linked to this step in the database
4. S-adenosyl-L-methionine + N-acetyl-serotonin => H+ + S-adenosyl-L-homocysteine + melatonin (EC 2.1.1.4; ACETYLSEROTONIN-O-METHYLTRANSFERASE-RXN)
   enzyme: hydroxyindole O-methyltransferase, encoded by DCA6143

Genes (5): DCA8165, DCA8166, DCA8167, DCA47109, DCA6143
